Phosphonate and phosphinate metabolism - Azorhizobium caulinodans
KEGG pathway azc00440
Organism: Azorhizobium caulinodans (Prokaryotes > Bacteria > Alphaproteobacteria > Azorhizobium)
Derived from the reference map by orthology, which does not show that the pathway is active here.
Class: Metabolism > Metabolism of other amino acids

[Reactions]
* Methylphosphonate => alpha-D-Ribose 1-methylphosphonate 5-triphosphate. ATP + Methylphosphonate <=> alpha-D-Ribose 1-methylphosphonate 5-triphosphate + Adenine (R10185, EC 2.7.8.37). Catalysed by alpha-D-ribose 1-methylphosphonate 5-triphosphate synthase subunit PhnL: phnL (AZC_3398); alpha-D-ribose 1-methylphosphonate 5-triphosphate synthase subunit PhnI: AZC_3394; alpha-D-ribose 1-methylphosphonate 5-triphosphate synthase subunit PhnH: phnH (AZC_3393); alpha-D-ribose 1-methylphosphonate 5-triphosphate synthase subunit PhnG: phnG (AZC_3392).
* alpha-D-Ribose 1-methylphosphonate 5-triphosphate => alpha-D-Ribose 1-methylphosphonate 5-phosphate. alpha-D-Ribose 1-methylphosphonate 5-triphosphate + H2O <=> alpha-D-Ribose 1-methylphosphonate 5-phosphate + Diphosphate (R10186, EC 3.6.1.63). Catalysed by alpha-D-ribose 1-methylphosphonate 5-triphosphate diphosphatase: AZC_0703, AZC_3399.
* alpha-D-Ribose 1-methylphosphonate 5-phosphate => Methane + alpha-D-Ribose 1,2-cyclic phosphate 5-phosphate. alpha-D-Ribose 1-methylphosphonate 5-phosphate + S-Adenosyl-L-methionine + Reduced acceptor <=> alpha-D-Ribose 1,2-cyclic phosphate 5-phosphate + Methane + L-Methionine + 5'-Deoxyadenosine + Acceptor (R10204, EC 4.7.1.1). Catalysed by alpha-D-ribose 1-methylphosphonate 5-phosphate C-P lyase: AZC_3395.
* alpha-D-Ribose 1,2-cyclic phosphate 5-phosphate => D-Ribose 1,5-bisphosphate. alpha-D-Ribose 1,2-cyclic phosphate 5-phosphate + H2O <=> D-Ribose 1,5-bisphosphate (R10205, EC 3.1.4.55). Catalysed by phosphoribosyl 1,2-cyclic phosphate phosphodiesterase: AZC_2264.
